L-tyrosine biosynthesis in Solirubrobacter pauli

Class: Amino-acid biosynthesis. Proteins placed by automatic annotation (unreviewed entries).

Sub-pathway: (4-hydroxyphenyl)pyruvate from prephenate (NAD(+) route)
Step 1 of 1: prephenate dehydrogenase (EC 1.3.1.12). Genes: C8N24_6031 (A0A660L3V0)
  prephenate + NAD(+) = 3-(4-hydroxyphenyl)pyruvate + CO2 + NADH [RHEA:13869]
